MapMan bin: Redox homeostasis > glutathione-based redox regulation > glutathione S-transferase activities > class phi glutathione S-transferase
Species: Digitaria exilis
Database: MapMan bin assignment (PLAZA 5.0)
Identifier: 10.3.3.4
Parent bin: Redox homeostasis > glutathione-based redox regulation > glutathione S-transferase activities

Genes assigned to this bin (35):
Dexi5B01G0016050, Dexi9A01G0047850, Dexi2A01G0024800, Dexi9B01G0028880, Dexi2B01G0035200, Dexi5B01G0016190, DexiUA01G0001370, DexiUA01G0001390, Dexi5B01G0016150, Dexi3B01G0011470, Dexi5B01G0028060, Dexi2A01G0036560, Dexi3B01G0011440, Dexi5B01G0016030, Dexi2B01G0023500, Dexi9A01G0047880, DexiUA01G0019720, Dexi3A01G0011310, Dexi5A01G0015950, Dexi9B01G0047270, Dexi5A01G0027880, Dexi9B01G0028890, Dexi9A01G0047870, Dexi5B01G0016140, Dexi9A01G0047860,
Dexi5A01G0015840, Dexi5A01G0037940, Dexi5A01G0015940, Dexi3A01G0011330, Dexi5B01G0037790, Dexi5A01G0015860, Dexi3B01G0011460, Dexi5A01G0015980, Dexi9B01G0047280, Dexi5B01G0016080
